Organism: Calamus simplicifolius
Source: MapMan bin assignment (PLAZA 5.0)

Genes assigned to this bin (1):
- CALSI_Maker00045343

MapMan bin: Redox homeostasis > ascorbate-based redox regulation > ascorbate metabolism > ascorbate transporter
Identifier: 10.5.6.3
Parent bin: Redox homeostasis > ascorbate-based redox regulation > ascorbate metabolism
